Nicotine addiction - Papio anubis (olive baboon)
KEGG pathway panu05033
Organism: Papio anubis (olive baboon) (Eukaryotes > Animals > Mammals > Primates)
The steps and any description are KEGG's general ones. This genome's genes are matched to them by orthology.
Class: Human Diseases > Substance dependence

Nicotine is one of the main psychoactive ingredients in tobacco that contributes to the harmful tobacco smoking habit. A common feature of addictive drugs, including nicotine, is that they increase dopamine (DA) release in the nucleus accumbens (NAc). The principal dopaminergic projections to NAc arise from neurons in the ventral tegmental area (VTA). In the VTA, alpha6- and alpha4beta2-containing nAChRs (alpha6*-AChRs and alpha4beta2*-AChRs, respectively) are located on GABAergic terminals and provide inhibitory inputs onto DAergic neuons, while alpha7*-nAChRs are located on glutamatergic terminals and activation of these receptors enhances glutamate release and increases excitability of DAergic neurons. Nicotine acts as an agonist to activate and desensitize these nicotinic acetylcholine receptors (nAChRs). After a short exposure to nicotine, alpha6*- and alpha4beta2*- nAChRs on GABAergic afferents are desensitized, decreasing GABA release and decreasing local inhibition of DA neurons. But the alpha7*-nAChRs on glutamatergic afferents remain active and enhance glutamate excitation of the DA neurons, leading to increased DA release in the NAc -and so facilitate the reinforcing effects of nicotine.

## Interactions and regulation (reference wiring, genes placed by orthology)
Key: -> activation, -| inhibition, => induced expression, =| repressed expression, --- binding, -+- dissociation, ..> indirect effect, -/- lost interaction, ... state change.
Acetylcholine -> CHRNA6
Nicotine --- CHRNA6
4-Aminobutanoate -> GABRA6 group (GABRA6, GABRA1, GABRA5, GABRA2, GABRA4, GABRB1, GABRB2, GABRB3, GABRG2, GABRG3, GABRG1, GABRD, GABRE, GABRQ, GABRP, GABRR1, GABRR2, GABRR3, 100997111 [GABRA], 116272845 [GABRA])
Acetylcholine -> CHRNA4/CHRNB2
Nicotine --- CHRNA4/CHRNB2
Acetylcholine -> CHRNA7
Nicotine -> CHRNA7
L-Glutamate -> GRIN1 group (GRIN1, GRIN2A, GRIN2B, GRIN2C, GRIN2D, GRIN3A); GRIA1 group (GRIA1, GRIA2, GRIA3, GRIA4)

## Genes
CACNA1A (101013922): voltage-dependent P/Q-type calcium channel subunit alpha-1A isoform X1 [K04344]
CHRNA4 (101014913): neuronal acetylcholine receptor subunit alpha-4 isoform X2 [K04806]
CHRNA6 (101021637): neuronal acetylcholine receptor subunit alpha-6 [K04808]
CHRNA7 (101006072): neuronal acetylcholine receptor subunit alpha-7 isoform X1 [K04809]
CHRNB2 (101026486): neuronal acetylcholine receptor subunit beta-2 isoform X2 [K04813]
100997111: gamma-aminobutyric acid receptor subunit alpha-3 [K05175]
GABRA6 (101003983): gamma-aminobutyric acid receptor subunit alpha-6 isoform X1 [K05175]
GABRA1 (101004333): gamma-aminobutyric acid receptor subunit alpha-1 [K05175]
GABRA5 (101019293): gamma-aminobutyric acid receptor subunit alpha-5 [K05175]
GABRA2 (101024782): gamma-aminobutyric acid receptor subunit alpha-2 isoform X6 [K05175]
GABRA4 (101026187): gamma-aminobutyric acid receptor subunit alpha-4 [K05175]
116272845: gamma-aminobutyric acid receptor subunit alpha-5-like [K05175]
GABRB1 (100997552): gamma-aminobutyric acid receptor subunit beta-1 isoform X1 [K05181]
GABRB2 (101003052): gamma-aminobutyric acid receptor subunit beta-2 isoform X1 [K05181]
GABRB3 (101019861): gamma-aminobutyric acid receptor subunit beta-3 isoform X1 [K05181]
GABRD (101018968): gamma-aminobutyric acid receptor subunit delta [K05184]
GABRE (101025991): gamma-aminobutyric acid receptor subunit epsilon isoform X1 [K05185]
GABRG2 (101005608): gamma-aminobutyric acid receptor subunit gamma-2 isoform X2 [K05186]
GABRG3 (101021381): gamma-aminobutyric acid receptor subunit gamma-3 isoform X1 [K05186]
GABRG1 (101024421): gamma-aminobutyric acid receptor subunit gamma-1 [K05186]
GABRP (101020445): gamma-aminobutyric acid receptor subunit pi [K05189]
GABRR1 (101003252): gamma-aminobutyric acid receptor subunit rho-1 [K05190]
GABRR2 (101004305): gamma-aminobutyric acid receptor subunit rho-2 [K05190]
GABRR3 (101015883): gamma-aminobutyric acid receptor subunit rho-3 [K05190]
GABRQ (100999093): gamma-aminobutyric acid receptor subunit theta [K05192]
GRIA1 (101000382): glutamate receptor 1 isoform X1 [K05197]
GRIA2 (101026424): glutamate receptor 2 isoform X1 [K05198]
GRIA3 (101020351): glutamate receptor 3 isoform X2 [K05199]
GRIA4 (101012565): glutamate receptor 4 isoform X1 [K05200]
GRIN1 (101001959): glutamate receptor ionotropic, NMDA 1 isoform X3 [K05208]
GRIN2A (101002110): glutamate receptor ionotropic, NMDA 2A isoform X1 [K05209]
GRIN2B (101009230): glutamate receptor ionotropic, NMDA 2B [K05210]
GRIN2C (101018050): glutamate receptor ionotropic, NMDA 2C isoform X3 [K05211]
GRIN2D (101014632): glutamate receptor ionotropic, NMDA 2D [K05212]
GRIN3A (101004630): glutamate receptor ionotropic, NMDA 3A [K05213]
SLC17A8 (100997271): MFS transporter, ACS family, solute carrier family 17 (sodium-dependent inorganic phosphate cotransporter), member 6/7/8 [K12302]
SLC17A7 (101005716): MFS transporter, ACS family, solute carrier family 17 (sodium-dependent inorganic phosphate cotransporter), member 6/7/8 [K12302]
SLC17A6 (101017198): MFS transporter, ACS family, solute carrier family 17 (sodium-dependent inorganic phosphate cotransporter), member 6/7/8 [K12302]
SLC32A1 (101015973): vesicular inhibitory amino acid transporter [K15015]
